# RNA processing > pre-mRNA splicing

Organism: Ananas comosus
Source: MapMan bin assignment (PLAZA 5.0)

RNA processing > pre-mRNA splicing > U2-type-intron-specific major spliceosome (54):
- Aco000081
- Aco000732
- Aco000937
- Aco001607
- Aco001971
- Aco003030
- Aco003043
- Aco003896
- Aco006098
- Aco006482
- Aco006483
- Aco006767
- Aco007602
- Aco007608
- Aco007697
- Aco007998
- Aco008041
- Aco008946
- Aco011276
- Aco012223
- Aco012426
- Aco013363
- Aco014605
- Aco016032
- Aco016058
- Aco016129
- Aco018525
- Aco021437
- Aco022270
- Aco023086
- Aco023982
- Aco024234
- Aco024256
- Aco024497
- Aco024498
- Aco025643
- Aco027611
- LOC109703528 (splicing factor U2af large subunit A-like)
- LOC109710147 (U2 small nuclear ribonucleoprotein A')
- LOC109711369 (splicing factor 3B subunit 3-like)
- LOC109711434 (U5 small nuclear ribonucleoprotein 40 kDa protein)
- LOC109711754 (pre-mRNA-processing-splicing factor 8A)
- LOC109712858 (uncharacterized LOC109712858)
- LOC109713921 (protein STABILIZED1)
- LOC109714264 (splicing factor 3B subunit 4)
- LOC109715196 (protein RDM16)
- LOC109715269 (putative RNA-binding protein Luc7-like 2)
- LOC109719384 (zinc finger matrin-type protein 2)
- LOC109720637 (DNA-damage-repair/toleration protein DRT111, chloroplastic)
- LOC109724839 (110 kDa U5 small nuclear ribonucleoprotein component CLO-like)
- LOC109725657 (branchpoint-bridging protein)
- LOC109725799 (splicing factor U2af small subunit B-like)
- LOC109726675 (U1 small nuclear ribonucleoprotein C-like)
- LOC109727749 (U1 small nuclear ribonucleoprotein A)

RNA processing > pre-mRNA splicing > U1/U2/U4/U5-associated Sm accessory ribonucleoprotein complex (11):
Aco000128, Aco000855, Aco005163, Aco007503, Aco013298, Aco016152, Aco027599, Aco028556, LOC109706581, LOC109722952, LOC109726420

RNA processing > pre-mRNA splicing > U6-associated LSm accessory ribonucleoprotein complex (10):
Aco009490, Aco006302, Aco020349, Aco021439, LOC109707185, LOC109726413, LOC109722681, LOC109706783, Aco002307, Aco001862

RNA processing > pre-mRNA splicing > U12-type-intron-specific minor spliceosome (10):
LOC109726174, Aco023291, LOC109720077, Aco026310, LOC109726538, Aco004694, LOC109726971, LOC109710444, Aco010193, Aco010755

RNA processing > pre-mRNA splicing > spliceosome-associated non-snRNP MOS4-associated complex (MAC) (20):
- Aco009573
- Aco014593
- Aco016019
- Aco017868
- Aco019932
- Aco022148
- Aco023185
- LOC109703483 (cell division cycle 5-like protein)
- LOC109710566 (protein MOS2)
- LOC109711714 (pre-mRNA-splicing factor SYF1-like)
- LOC109711729 (zinc finger CCCH domain-containing protein 49-like)
- LOC109712919 (pre-mRNA-splicing factor ISY1 homolog)
- LOC109716453 (crooked neck-like protein 1)
- LOC109716454 (protein crooked neck-like)
- LOC109721418 (zinc finger CCCH domain-containing protein 49-like)
- LOC109722135 (pre-mRNA-processing factor 17)
- LOC109722967 (protein BUD31 homolog 2-like)
- LOC109724098 (protein BUD31 homolog 2)
- LOC109724358 (protein pleiotropic regulatory locus 1)
- LOC109728534 (pre-mRNA-splicing factor ISY1 homolog)

RNA processing > pre-mRNA splicing > spliceosome-associated non-snRNP factor activities (17):
Aco001088, Aco001506, Aco002462, Aco006088, Aco007329, Aco009430, Aco011601, Aco015598, Aco021322, Aco022513, Aco023191, Aco023403, LOC109709808, LOC109711783, LOC109715578, LOC109719087, LOC109725628

RNA processing > pre-mRNA splicing > spliceosome assembly and disassembly (13):
LOC109717721, LOC109726415, LOC109728642, Aco019517, Aco001753, Aco025589, Aco002574, Aco024486, LOC109720142, Aco017584, Aco009016, Aco003890, Aco017021

RNA processing > pre-mRNA splicing > intron-lariat-RNA degrading (1):
- Aco015889

Identifier: 16.2
Parent bin: RNA processing
Child terms with annotated genes: RNA processing > pre-mRNA splicing > U2-type-intron-specific major spliceosome (54); RNA processing > pre-mRNA splicing > U1/U2/U4/U5-associated Sm accessory ribonucleoprotein complex (11); RNA processing > pre-mRNA splicing > U6-associated LSm accessory ribonucleoprotein complex (10); RNA processing > pre-mRNA splicing > U12-type-intron-specific minor spliceosome (10); RNA processing > pre-mRNA splicing > spliceosome-associated non-snRNP MOS4-associated complex (MAC) (20); RNA processing > pre-mRNA splicing > spliceosome-associated non-snRNP factor activities (17); RNA processing > pre-mRNA splicing > spliceosome assembly and disassembly (13); RNA processing > pre-mRNA splicing > intron-lariat-RNA degrading (1)
